Organism: Pyrodictium delaneyi Su06, genome GCF_001412615.1 (Crenarchaeota); 3 of 8 orthologous groups of one pathway present.

- PdxB, 4-phosphoerythronate dehydrogenase (COG1052; EC 1.1.1.290): Pyrde_RS08080 (WP_055409772.1, 339 aa)
- SNZ1, Pyridoxal 5'-phosphate synthase subunit PdxS (COG0214; EC 4.3.3.6): Pyrde_RS02055 (WP_197272751.1, 329 aa)
- SNZ2, Pyridoxal 5'-phosphate synthase subunit PdxT (glutamine amidotransferase) (COG0311; EC 4.3.3.6): Pyrde_RS02050 (WP_055407777.1, 200 aa)
Not found in this genome: dxs (COG1154), pdxA (COG1995), pdxJ (COG0854), pdxK (COG2240), pdxH (COG0259)

Pathway or system: Pyridoxal phosphate biosynthesis.
